Glycine biosynthesis in Methylocapsa palsarum

Class: Amino-acid biosynthesis. Proteins placed by automatic annotation (unreviewed entries).

Sub-pathway: glycine from L-serine
Step 1 of 1: glycine hydroxymethyltransferase (EC 2.1.2.1). Genes: glyA (SAMN05444581_101368, A0A1I3W5L3)
  (6R)-5,10-methylene-5,6,7,8-tetrahydrofolate + glycine + H2O = (6S)-5,6,7,8-tetrahydrofolate + L-serine [RHEA:15481]
